7-cyano-7-deazaguanine biosynthesis in Basilea psittacipulmonis DSM 24701

Class: Purine metabolism. Proteins placed by automatic annotation (unreviewed entries).

Member: 6-carboxytetrahydropterin synthase (EC 4.1.2.50). Genes: IX83_08355 (A0A077DEX7)
  7,8-dihydroneopterin 3'-triphosphate + H2O = 6-carboxy-5,6,7,8-tetrahydropterin + triphosphate + acetaldehyde + 2 H(+) [RHEA:27966]
Member: 7-carboxy-7-deazaguanine synthase (EC 4.3.99.3). Genes: queE (IX83_08350, A0A077DJQ1)
  6-carboxy-5,6,7,8-tetrahydropterin + H(+) = 7-carboxy-7-carbaguanine + NH4(+) [RHEA:27974]
Member: 7-cyano-7-deazaguanine synthase (EC 6.3.4.20). Genes: queC (IX83_08360, A0A077DEQ1)
  7-carboxy-7-carbaguanine + NH4(+) + 2 ATP = 7-cyano-7-carbaguanine + 2 AMP + 2 diphosphate + 2 H(+) [RHEA:27982]
